Nucleotide Salvage Pathway in Desulfotomaculum nigrificans CO 1 SRB
Subsystem of EMBL GEMs Desulfotomaculum nigrificans CO 1 SRB, a genome-scale metabolic model of Desulfotomaculum nigrificans CO 1 SRB. It holds 87 reactions and 38 genes.
The model file names no subsystems; reactions are grouped by the subsystem or pathway that their identifiers have in BiGG, VMH, KEGG or MetaCyc, so a group may be only a fragment of its pathway.

- AMP + ATP <=> 2 ADP in the cytosol. Adenylate kinase (EC 2.7.4.3), encoded by WP_003541057.1.
- AMP + GTP <=> ADP + GDP in the cytosol. Adentylate kinase (GTP) (EC 2.7.4.4), encoded by WP_003541057.1.
- ATP => CAMP + Diphosphate in the cytosol. Adenylate cyclase (EC 4.6.1.1), no gene assigned.
- CAMP + H2O => AMP + H+ in the cytosol. 3',5'-cyclic-nucleotide phosphodiesterase (EC 3.1.4.53), encoded by WP_041275105.1 or WP_049780029.1.
- 2 ATP + H+ => P1,P4-Bis(5'-adenosyl) tetraphosphate + Diphosphate in the cytosol. Ap4A synthetase (EC 2.7.7), encoded by WP_013809464.1.
- P1,P4-Bis(5'-adenosyl) tetraphosphate + H2O => 2 ADP + 2 H+ in the cytosol. Ap4A hydrolase (EC 3.6.1.41), no gene assigned.
- ATP + H+ + H2O => ITP + Ammonium in the cytosol. ATP amine hydrolysis (spontaneous) (EC 3.5.4.18), spontaneous (no gene).
- AMP + ITP <=> ADP + IDP in the cytosol. Adentylate kinase (ITP), encoded by WP_003541057.1.
- H2O + ITP => H+ + IDP + Phosphate in the cytosol. Nucleoside-triphosphatase (ITP) (EC 3.6.1.5), encoded by WP_003541064.1.
- H2O + ITP => H+ + IMP + Diphosphate in the cytosol. Nucleoside triphosphate pyrophosphorylase (itp) (EC 3.6.1.8), encoded by WP_003541372.1 or WP_013809423.1.
- H2O + IMP => Inosine + Phosphate in the cytosol. 5'-nucleotidase (IMP) (EC 3.1.3.5), encoded by WP_013810132.1.
- ATP + Inosine => ADP + H+ + IMP in the cytosol. Insosine kinase (EC 2.7.1.73), no gene assigned.
- Cytosine + H+ + H2O => Ammonium + Uracil in the cytosol. Cytosine deaminase (EC 3.5.4.1), encoded by WP_003540826.1.
- Deoxyuridine + Phosphate <=> 2-Deoxy-D-ribose 1-phosphate + Uracil in the cytosol. Deoxyuridine phosphorylase (EC 2.4.2.4), encoded by WP_013810529.1.
- Deoxyadenosine + Phosphate <=> 2-Deoxy-D-ribose 1-phosphate + Adenine in the cytosol. Purine-nucleoside phosphorylase (Deoxyadenosine) (EC 2.4.2.1), no gene assigned.
- Deoxyguanosine + Phosphate <=> 2-Deoxy-D-ribose 1-phosphate + Guanine in the cytosol. Purine-nucleoside phosphorylase (Deoxyguanosine) (EC 2.4.2.4), no gene assigned.
- Deoxyinosine + Phosphate <=> 2-Deoxy-D-ribose 1-phosphate + Hypoxanthine in the cytosol. Purine-nucleoside phosphorylase (Deoxyinosine) (EC 2.4.2.4), no gene assigned.
- Phosphate + Thymidine <=> 2-Deoxy-D-ribose 1-phosphate + Thymine in the cytosol. Thymidine phosphorylase (EC 2.4.2.4), encoded by WP_013810529.1.
- H2O + Hypoxanthine + NAD+ => H+ + NADH + Xanthine in the cytosol. Hypoxanthine dehydrogenase (EC 1.17.1.4), encoded by WP_013810251.1 or WP_013810258.1.
- H2O + NAD+ + Xanthine => H+ + NADH + Urate in the cytosol. Xanthine dehydrogenase (EC 1.17.1.4), encoded by WP_013810251.1 or WP_013810258.1.
- Hypoxanthine + 5-Phospho-alpha-D-ribose 1-diphosphate => IMP + Diphosphate in the cytosol. Hypoxanthine phosphoribosyltransferase (Hypoxanthine) (EC 2.4.2.8), encoded by WP_003544061.1.
- Guanine + 5-Phospho-alpha-D-ribose 1-diphosphate => GMP + Diphosphate in the cytosol. Guanine phosphoribosyltransferase (EC 2.4.2.8), encoded by WP_003544061.1 or WP_013810654.1.
- ATP + GMP <=> ADP + GDP in the cytosol. Guanylate kinase (GMP:ATP) (EC 2.7.4.8), encoded by WP_013810099.1.
- GMP + H2O => Guanosine + Phosphate in the cytosol. 5'-nucleotidase (GMP) (EC 3.1.3.5), encoded by WP_013810132.1.
- Guanosine + Phosphate <=> Guanine + Alpha-D-Ribose 1-phosphate in the cytosol. Purine-nucleoside phosphorylase (Guanosine) (EC 2.4.2.15), no gene assigned.
- Phosphate + Uridine <=> Alpha-D-Ribose 1-phosphate + Uracil in the cytosol. Pyrimidine-nucleoside phosphorylase (uracil) (EC 2.4.2.3), encoded by WP_013810529.1.
- 5-Phospho-alpha-D-ribose 1-diphosphate + Uracil => Diphosphate + UMP in the cytosol. Uracil phosphoribosyltransferase (EC 2.4.2.9), encoded by WP_003543534.1 or WP_013810089.1.
- H2O + UMP => Phosphate + Uridine in the cytosol. 5'-nucleotidase (UMP) (EC 3.1.3.5), encoded by WP_013810132.1.
- ATP + Uridine => ADP + H+ + UMP in the cytosol. Uridine kinase  ATPUridine (EC 2.7.1.48), encoded by WP_013809382.1.
- ATP + UMP <=> ADP + UDP in the cytosol. UMP kinase (EC 2.7.4.4), encoded by WP_003541189.1 or WP_003543823.1.
- GTP + Uridine => GDP + H+ + UMP in the cytosol. Uridine kinase (GTP:Uridine) (EC 2.7.1.48), encoded by WP_013809382.1.
- Adenine + 5-Phospho-alpha-D-ribose 1-diphosphate => AMP + Diphosphate in the cytosol. Adenine phosphoribosyltransferase (EC 2.4.2.8), encoded by WP_013810654.1.
- ATP + CMP <=> ADP + CDP in the cytosol. Cytidylate kinase (CMP) (EC 2.7.4.25), encoded by WP_003543823.1.
- ATP + CDP <=> ADP + CTP in the cytosol. Nucleoside-diphosphate kinase (ATP:CDP) (EC 2.7.4.6), encoded by WP_013809433.1.
- CTP + H2O => CDP + H+ + Phosphate in the cytosol. Nucleoside-triphosphatase (CTP) (EC 3.6.1.5), encoded by WP_003541064.1.
- CDP + Reduced thioredoxin => DCDP + H2O + Oxidized thioredoxin in the cytosol. Ribonucleoside-diphosphate reductase (CDP) (EC 1.17.4.1), encoded by WP_003541953.1.
- ATP + DCMP <=> ADP + DCDP in the cytosol. Cytidylate kinase (dCMP) (EC 2.7.4.25), encoded by WP_003543823.1.
- ATP + DCDP <=> ADP + DCTP in the cytosol. Nucleoside-diphosphate kinase (ATP:dCDP) (EC 2.7.4.6), encoded by WP_013809433.1.
- DCTP + H2O => DCMP + H+ + Diphosphate in the cytosol. Nucleoside triphosphate pyrophosphorylase (dctp) (EC 3.6.1.65), encoded by WP_013809423.1.
- DCMP + H2O => Deoxycytidine + Phosphate in the cytosol. 5'-nucleotidase (dCMP) (EC 3.1.3.89), encoded by WP_013810132.1.
- Deoxycytidine + H+ + H2O => Deoxyuridine + Ammonium in the cytosol. Deoxycytidine deaminase (EC 3.5.4.5), encoded by WP_003544279.1.
- CTP + H2O => CMP + H+ + Diphosphate in the cytosol. Nucleoside triphosphate pyrophosphorylase (ctp) (EC 3.6.1.8), encoded by WP_013809423.1.
- CTP + Reduced thioredoxin => DCTP + H2O + Oxidized thioredoxin in the cytosol. Ribonucleoside triphosphate reductase  CTP (EC 1.17.4.2), encoded by WP_013810681.1.
- 2 GTP => 2 Diphosphate + Cyclic diguanosine monophosphate in the cytosol. Diguanylate cyclase, encoded by WP_013809772.1 or WP_013810037.1 or WP_013810277.1 or WP_013810638.1 or WP_013810728.1 or WP_013810729.1 or WP_013810810.1 or WP_041275105.1 or WP_049780029.1 or WP_081460848.1.
- GTP + H+ + H2O => Ammonium + XTP in the cytosol. GTP amine hydrolysis (spontaneous), spontaneous (no gene).
- H2O + XTP => H+ + Diphosphate + Xanthosine 5'-phosphate in the cytosol. Nucleoside triphosphate pyrophosphorylase (xtp) (EC 3.6.1.66), encoded by WP_003541372.1.
- H2O + Xanthosine 5'-phosphate => Phosphate + Xanthosine in the cytosol. 5'-nucleotidase (XMP) (EC 3.1.3.5), encoded by WP_013810132.1.
- H2O + 5-Phosphoguanylyl(3->5)guanosine => 2 GMP + H+ in the cytosol. Linear diguanylate phosphodiesterase, no gene assigned.
- ATP + GDP <=> ADP + GTP in the cytosol. Nucleoside-diphosphate kinase (ATP:GDP) (EC 2.7.4.6), encoded by WP_013809433.1.
- ATP + UDP <=> ADP + UTP in the cytosol. Nucleoside-diphosphate kinase (ATP:UDP) (EC 2.7.4.6), encoded by WP_013809433.1.
- H2O + UTP => H+ + Diphosphate + UMP in the cytosol. Nucleoside triphosphate pyrophosphorylase (utp) (EC 3.6.1.8), encoded by WP_013809423.1.
- Reduced thioredoxin + UTP => DUTP + H2O + Oxidized thioredoxin in the cytosol. Ribonucleoside triphosphate reductase  UTP (EC 1.17.4.2), encoded by WP_013810681.1.
- DUTP + H2O => DUMP + H+ + Diphosphate in the cytosol. DUTP diphosphatase (EC 3.6.1.23), encoded by WP_013810733.1.
- DUMP + H2O => Deoxyuridine + Phosphate in the cytosol. 5'-nucleotidase (dUMP) (EC 3.1.3.89), encoded by WP_013810132.1.
- DUMP + 5,10-Methylenetetrahydrofolate => 7,8-Dihydrofolate + DTMP in the cytosol. Thymidylate synthase (EC 2.1.1.45), encoded by WP_003545184.1.
- ATP + DTMP <=> ADP + DTDP in the cytosol. DTMP kinase (EC 2.7.4.9), encoded by WP_013809386.1.
- ATP + DTDP <=> ADP + DTTP in the cytosol. Nucleoside-diphosphate kinase (ATP:dTDP) (EC 2.7.4.6), encoded by WP_013809433.1.
- DTTP + H2O => DTMP + H+ + Diphosphate in the cytosol. Nucleoside triphosphate pyrophosphorylase (dttp) (EC 3.6.1.19), encoded by WP_013809423.1.
- DTMP + H2O => Phosphate + Thymidine in the cytosol. 5'-nucleotidase (dTMP) (EC 3.1.3.89), encoded by WP_013810132.1.
- ATP + DUMP <=> ADP + DUDP in the cytosol. Uridylate kinase (dUMP) (EC 2.7.4.9), encoded by WP_003541189.1 or WP_003543823.1 or WP_013809386.1.
- ATP + DUDP <=> ADP + DUTP in the cytosol. Nucleoside-diphosphate kinase (ATP:dUDP) (EC 2.7.4.6), encoded by WP_013809433.1.
- ATP + H+ + Nicotinate D-ribonucleotide <=> Deamino-NAD+ + Diphosphate in the cytosol. Nicotinate-nucleotide adenylyltransferase (EC 2.7.7.18), encoded by WP_013810438.1.
- CMP + H2O => Cytidine + Phosphate in the cytosol. 5'-nucleotidase (CMP) (EC 3.1.3.91), encoded by WP_013810132.1.
- Cytidine + H+ + H2O => Ammonium + Uridine in the cytosol. Cytidine deaminase (EC 3.5.4.5), encoded by WP_003544279.1.
- Cytidine + GTP => CMP + GDP + H+ in the cytosol. Cytidine kinase (GTP) (EC 2.7.1.48), encoded by WP_013809382.1.
- AMP + H2O => Adenosine + Phosphate in the cytosol. 5'-nucleotidase (AMP) (EC 3.1.3.5), encoded by WP_013810132.1.
- Adenosine + ATP => ADP + AMP + H+ in the cytosol. Adenosine kinase (EC 2.7.1.74), encoded by WP_003541057.1.
- GTP + H2O => GDP + H+ + Phosphate in the cytosol. Nucleoside-triphosphatase (GTP) (EC 3.6.5.6), encoded by WP_003541064.1.
- GTP + H2O => GMP + H+ + Diphosphate in the cytosol. Nucleoside triphosphate pyrophosphorylase (gtp) (EC 3.6.1.8), encoded by WP_013809423.1.
- ATP + H2O => AMP + H+ + Diphosphate in the cytosol. Nucleoside triphosphate pyrophosphorylase (atp) (EC 3.6.1.8), encoded by WP_013809423.1.
- ADP + Reduced thioredoxin => DADP + H2O + Oxidized thioredoxin in the cytosol. Ribonucleoside-diphosphate reductase (ADP) (EC 1.17.4.1), encoded by WP_003541953.1.
- ATP + DAMP <=> ADP + DADP in the cytosol. Deoxyadenylate kinase (EC 2.7.4.3), encoded by WP_003541057.1 or WP_013809454.1.
- ATP + DADP <=> ADP + DATP in the cytosol. Nucleoside-diphosphate kinase (ATP:dADP) (EC 2.7.4.6), encoded by WP_013809433.1.
- DATP + H+ + H2O => DITP + Ammonium in the cytosol. DATP amine hydrolysis (spontaneous), spontaneous (no gene).
- DITP + H2O => DIMP + H+ + Diphosphate in the cytosol. Nucleoside triphosphate pyrophosphorylase (ditp) (EC 3.6.1.66), encoded by WP_003541372.1 or WP_013809423.1.
- DIMP + H2O => Deoxyinosine + Phosphate in the cytosol. 5'-nucleotidase (dIMP), no gene assigned.
- DATP + H2O => DAMP + H+ + Diphosphate in the cytosol. Nucleoside triphosphate pyrophosphorylase (datp) (EC 3.6.1.19), encoded by WP_013809423.1.
- DAMP + H2O => Deoxyadenosine + Phosphate in the cytosol. 5'-nucleotidase (dAMP) (EC 3.1.3.89), encoded by WP_013810132.1.
- GDP + Reduced thioredoxin => DGDP + H2O + Oxidized thioredoxin in the cytosol. Ribonucleoside-diphosphate reductase (GDP) (EC 1.17.4.1), encoded by WP_003541953.1.
- ATP + DGMP <=> ADP + DGDP in the cytosol. Deoxyguanylate kinase (dGMP:ATP) (EC 2.7.4.8), encoded by WP_013810099.1.
- ATP + DGDP <=> ADP + DGTP in the cytosol. Nucleoside-diphosphate kinase (ATP:dGDP) (EC 2.7.4.6), encoded by WP_013809433.1.
- DGTP + H2O => DGMP + H+ + Diphosphate in the cytosol. Nucleoside triphosphate pyrophosphorylase (dgtp) (EC 3.6.1.19), encoded by WP_013809423.1.
- DGMP + H2O => Deoxyguanosine + Phosphate in the cytosol. 5'-nucleotidase (dGMP) (EC 3.1.3.89), encoded by WP_013810132.1.
- DGTP + H2O => Deoxyguanosine + Inorganic triphosphate in the cytosol. Nucleoside triphosphate tripolyhydrolase (EC 3.1.5.1), encoded by WP_003544302.1.
- Reduced thioredoxin + UDP => DUDP + H2O + Oxidized thioredoxin in the cytosol. Ribonucleoside-diphosphate reductase (UDP) (EC 1.17.4.1), encoded by WP_003541953.1.
- ATP + Reduced thioredoxin => DATP + H2O + Oxidized thioredoxin in the cytosol. Ribonucleoside triphosphate reductase  ATP (EC 1.17.4.2), encoded by WP_013810681.1.
- GTP + Reduced thioredoxin => DGTP + H2O + Oxidized thioredoxin in the cytosol. Ribonucleoside triphosphate reductase  GTP (EC 1.17.4.2), encoded by WP_013810681.1.